Organism: Hordeum vulgare
Source: MapMan bin assignment (PLAZA 5.0)

Genes assigned to this bin (12):
Horvu_MOREX_1H01G313600 Horvu_MOREX_1H01G466900 Horvu_MOREX_3H01G527100 Horvu_MOREX_4H01G024000 Horvu_MOREX_4H01G024200 Horvu_MOREX_4H01G065300 Horvu_MOREX_4H01G139100 Horvu_MOREX_4H01G428400 Horvu_MOREX_4H01G503600 Horvu_MOREX_5H01G007300 Horvu_MOREX_7H01G018800 Horvu_MOREX_7H01G512400

MapMan bin: RNA biosynthesis > transcriptional regulation > Homeobox  transcription factor superfamily > transcription factor (BEL)
Identifier: 15.5.3.5
Parent bin: RNA biosynthesis > transcriptional regulation > Homeobox  transcription factor superfamily
